MapMan bin: Vesicle trafficking > endocytic trafficking > ESCRT-mediated sorting > ESCRT-III complex > associated component FREE1
Species: Triticum dicoccoides
Database: MapMan bin assignment (PLAZA 5.0)
Identifier: 22.4.1.3.7
Parent bin: Vesicle trafficking > endocytic trafficking > ESCRT-mediated sorting > ESCRT-III complex

Genes assigned to this bin (3):
- TRIDC2AG023510
- TRIDC2BG029590
- TRIDC7AG075680
